Organism: Mus musculus (translated from human by orthology)
Evidence: text mining, prediction, high-throughput screens or automatic expansion of pathway diagrams; not curated as such by hand

Text-mined or predicted regulation:
- Transcription factors without a cited paper, each regulates transcription of [this gene product]: Batf, Hoxa9 [HOCOMOCO, ReMap, DoRothEA confidence C]; Bcl11a, Bmal1, Fli1, Irf4, Lyl1, Mybl2, Nfe2, Nfic, Nr4a1, Rara, Stat5b, Tcf7, Terf1, Znf750 [ReMap, DoRothEA confidence D]; Cebpa, Runx1, Spi1, Stat1 [PAZAR, ReMap, DoRothEA confidence B]; Ctcf, E2f4, Egr1, Foxa1, Gata2, Gata3, Hnf4a, Mitf, Sox2, Tal1, Tfap2c [PAZAR, DoRothEA confidence D]; Ets1 [HOCOMOCO, PAZAR, DoRothEA confidence C]

Target: Gsap
Identifier: Q3TCV3
Protein name: Gamma-secretase-activating protein